One subsystem of EMBL GEMs Sinosporangium album CPCC 201354, a genome-scale metabolic model of Sinosporangium album CPCC 201354: 11 reactions and 5 genes.
The model file names no subsystems; reactions are grouped by the subsystem or pathway that their identifiers have in BiGG, VMH, KEGG or MetaCyc, so a group may be only a fragment of its pathway.

1. Murein D,D-carboxypeptidase (murein5p3p) (periplasm), EC 3.4.16.4
   H2O + Two linked disacharide pentapeptide and tripeptide murein units (uncrosslinked, middle of chain) => D-Alanine + Two linked disacharide tetrapeptide and tripeptide murein units (uncrosslinked, middle of chain)  (periplasm)
   Genes: WP_093171482.1 or WP_093172773.1

2. Murein polymerizing transglycosylase
   2 Undecaprenyl-diphospho-N-acetylmuramoyl-(N-acetylglucosamine)-L-ala-D-glu-meso-2,6-diaminopimeloyl-D-ala-D-ala [cytosol] => 2 H+ [cytosol] + 2 Undecaprenyl diphosphate [cytosol] + Two linked disacharide pentapeptide murein units (uncrosslinked, middle of chain) [periplasm]
   Genes: WP_093170332.1 or WP_093171149.1

3. Murein crosslinking transpeptidase 1A:(A2pm->D-ala) (periplasm)
   Two linked disacharide pentapeptide murein units (uncrosslinked, middle of chain) => D-Alanine + Two disacharide linked murein units, pentapeptide crosslinked tetrapeptide (A2pm->D-ala) (middle of chain)  (periplasm)
   Genes: WP_093175170.1

4. Murein D,D-carboxypeptidase (murein5px4p) (periplasm), EC 3.4.16.4
   H2O + Two disacharide linked murein units, pentapeptide crosslinked tetrapeptide (A2pm->D-ala) (middle of chain) => D-Alanine + Two disacharide linked murein units, tetrapeptide corsslinked tetrapeptide (A2pm->D-ala) (middle of chain)  (periplasm)
   Genes: WP_093171482.1 or WP_093172773.1

5. Murein crosslinking transpeptidase 1B:(A2pm->A2pm) (periplasm)
   Two linked disacharide pentapeptide murein units (uncrosslinked, middle of chain) => D-Alanyl-D-alanine + Two disacharide linked murein units, pentapeptide corsslinked tripeptide (A2pm->A2pm) (middle of chain)  (periplasm)
   Genes: WP_093175170.1

6. Murein L,D-carboxypeptidase (murein5px3p) (periplasm), EC 3.4.17.13
   H2O + Two disacharide linked murein units, pentapeptide corsslinked tripeptide (A2pm->A2pm) (middle of chain) => D-Alanyl-D-alanine + Two disacharide linked murein units, tripeptide crosslinked tripeptide (A2pm->A2pm) (middle of chain)  (periplasm)

7. Murein D,D-carboxypeptidase (murein5p5p) (periplasm), EC 3.4.16.4
   H2O + Two linked disacharide pentapeptide murein units (uncrosslinked, middle of chain) => D-Alanine + Two linked disacharide pentapeptide and tetrapeptide murein units (uncrosslinked, middle of chain)  (periplasm)
   Genes: WP_093171482.1 or WP_093172773.1

8. Murein D,D-carboxypeptidase (murein5p4p) (periplasm), EC 3.4.16.4
   H2O + Two linked disacharide pentapeptide and tetrapeptide murein units (uncrosslinked, middle of chain) => D-Alanine + Two linked disacharide tetrapeptide murein units (uncrosslinked, middle of chain)  (periplasm)
   Genes: WP_093171482.1 or WP_093172773.1

9. Murein polymerizing transglycosylase 2 (three linked units)
   Undecaprenyl-diphospho-N-acetylmuramoyl-(N-acetylglucosamine)-L-ala-D-glu-meso-2,6-diaminopimeloyl-D-ala-D-ala [cytosol] + Two linked disacharide pentapeptide murein units (uncrosslinked, middle of chain) [periplasm] => H+ [cytosol] + Undecaprenyl diphosphate [cytosol] + Three linked disacharide pentapeptide murein units (uncrosslinked, middle of chain) [periplasm]

10. Murein crosslinking transpeptidase 1A:(A2pm->D-ala) (periplasm)
   Three linked disacharide pentapeptide murein units (uncrosslinked, middle of chain) => 2 D-Alanine + Three disacharide linked murein units (pentapeptide crosslinked tetrapeptide (A2pm->D-ala) tetrapeptide corsslinked tetrapeptide (A2pm->D-ala)) (middle of chain)  (periplasm)
   Genes: WP_093175170.1

11. Murein D,D-carboxypeptidase (murein5px4px4p) (periplasm), EC 3.4.16.4
   H2O + Three disacharide linked murein units (pentapeptide crosslinked tetrapeptide (A2pm->D-ala) tetrapeptide corsslinked tetrapeptide (A2pm->D-ala)) (middle of chain) => D-Alanine + Three disacharide linked murein units (tetrapeptide crosslinked tetrapeptide (A2pm->D-ala) & tetrapeptide corsslinked tetrapeptide (A2pm->D-ala)) (middle of chain)  (periplasm)
   Genes: WP_093171482.1 or WP_093172773.1

Genes: WP_093175170.1, WP_093171482.1, WP_093172773.1, WP_093170332.1, WP_093171149.1

Subsystem: Murein Biosynthesis